Biosynthesis of unsaturated fatty acids - Cellulomonas wangsupingiae
KEGG pathway cwn01040
Organism: Cellulomonas wangsupingiae (Prokaryotes > Bacteria > Actinomycetota > Cellulomonas)
Projected from a reference pathway through KEGG orthologs, so not all of it need apply to this organism.
Class: Metabolism > Lipid metabolism

## Reactions
(6Z,9Z,12Z,15Z,18Z,21Z)-Tetracosahexaenoyl-CoA => (2E,6Z,9Z,12Z,15Z,18Z,21Z)-Tetracosaheptaenoyl-CoA. (6Z,9Z,12Z,15Z,18Z,21Z)-Tetracosahexaenoyl-CoA + Oxygen <=> (2E,6Z,9Z,12Z,15Z,18Z,21Z)-Tetracosaheptaenoyl-CoA + Hydrogen peroxide (R07934, EC 1.3.3.6). Catalysed by acyl-CoA oxidase: NP075_15390.
(6Z,9Z,12Z,15Z,18Z)-Tetracosapentaenoyl-CoA => (2E,6Z,9Z,12Z,15Z,18Z)-Tetracosahexaenoyl-CoA. (6Z,9Z,12Z,15Z,18Z)-Tetracosapentaenoyl-CoA + Oxygen <=> (2E,6Z,9Z,12Z,15Z,18Z)-Tetracosahexaenoyl-CoA + Hydrogen peroxide (R07950, EC 1.3.3.6). Catalysed by acyl-CoA oxidase: NP075_15390.
Palmitoyl-CoA => Hexadecanoic acid. Palmitoyl-CoA + H2O <=> CoA + Hexadecanoic acid (R01274, EC 3.1.2.20). Catalysed by acyl-CoA thioesterase II: NP075_06870.
